L-threonine biosynthesis in Sulfuricurvum kujiense DSM 16994

Class: Amino-acid biosynthesis. Proteins placed by automatic annotation (unreviewed entries).

Sub-pathway: L-threonine from L-aspartate
Step 1 of 5: aspartate kinase (EC 2.7.2.4). Genes: Sulku_0602 (E4U0H1)
  L-aspartate + ATP = 4-phospho-L-aspartate + ADP [RHEA:23776]
Step 2 of 5: aspartate-semialdehyde dehydrogenase (EC 1.2.1.11). Genes: asd (Sulku_2087, E4U2Y3)
  L-aspartate 4-semialdehyde + phosphate + NADP(+) = 4-phospho-L-aspartate + NADPH + H(+) [RHEA:24284]
Step 3 of 5: homoserine dehydrogenase (EC 1.1.1.3). Genes: Sulku_2298 (E4TX92)
  L-homoserine + NADP(+) = L-aspartate 4-semialdehyde + NADPH + H(+) [RHEA:15761]
Step 4 of 5: homoserine kinase (EC 2.7.1.39). Genes: thrB (Sulku_0458, E4TZN7)
  L-homoserine + ATP = O-phospho-L-homoserine + ADP + H(+) [RHEA:13985]
Step 5 of 5: threonine synthase (EC 4.2.3.1). Genes: Sulku_1019 (E4U312)
  O-phospho-L-homoserine + H2O = L-threonine + phosphate [RHEA:10840]
